Organism: Actinidia chinensis
Source: MapMan bin assignment (PLAZA 5.0)

Endoplasmic reticulum (16):
Actinidia32735 Actinidia13730 Actinidia07116 Actinidia38278 Actinidia12331 Actinidia03729 Actinidia02625 Actinidia01571 Actinidia01813 Actinidia02574 Actinidia20595 Actinidia03745 Actinidia03062 Actinidia16850 Actinidia21675 Actinidia09754

Chloroplast (5):
Actinidia00443 Actinidia12953 Actinidia15414 Actinidia17396 Actinidia22932

Mitochondrion (3):
Actinidia04367, Actinidia27983, Actinidia34369

Apoplast (1):
Actinidia14944

MapMan bin: Protein modification > cysteine disulfide formation
Identifier: 18.12
Parent bin: Protein modification
Child terms with annotated genes: Protein modification > cysteine disulfide formation > endoplasmic reticulum (16); Protein modification > cysteine disulfide formation > chloroplast (5); Protein modification > cysteine disulfide formation > mitochondrion (3); Protein modification > cysteine disulfide formation > apoplast (1)
